Organism: Eragrostis curvula

Inferred computationally, by protein orthology, from the curated rice pathway; names of forms and residue numbers follow that pathway's proteins.

Steps, following the curated links (steps without a link are placed after those that make their inputs):

(1) genistein+dimethylallyl-PP->lupiwighteone+diphosphate
Inputs: genistein + DMAPP
Outputs: lupiwighteone + PPi
Takes place in: cytosol
Where:
  DMAPP = prenyl diphosphate
Next: step 2, step 3

(2) genistein+dimethylallyl-PP->isowighteone+diphosphate
Inputs: genistein + DMAPP
Outputs: isowighteone + PPi
Takes place in: cytosol
Next: step 3

(3) genistein+dimethylallyl-PP->wighteone+diphosphate
Inputs: genistein + DMAPP
Outputs: wighteone + PPi
Takes place in: cytosol

(4) 2'-hydroxygenistein+dimethylallyl-PP->luteone+diphosphate
Inputs: 2'-hydroxygenistein + DMAPP
Outputs: luteone + PPi
Takes place in: cytosol

(5) 2'-hydroxygenistein+dimethylallyl-PP->phaseoluteone+diphosphate
Inputs: 2'-hydroxygenistein + DMAPP
Outputs: phaseoluteone + PPi
Takes place in: cytosol

Name of the pathway: Wighteone and luteone biosynthesis
Plant Reactome R-ECU-1119472; GO: flavonoid phytoalexin biosynthetic process (GO:0009716)

Parent pathway: Secondary metabolism